Terpenoid backbone biosynthesis - Myroides odoratimimus
KEGG pathway mod00900
Organism: Myroides odoratimimus (Prokaryotes > Bacteria > Bacteroidota > Myroides)
The steps and any description are KEGG's general ones. This genome's genes are matched to them by orthology.
Class: Metabolism > Metabolism of terpenoids and polyketides

Terpenoids, also known as isoprenoids, are a large class of natural products consisting of isoprene (C5) units. There are two biosynthetic pathways, the mevalonate pathway and the non-mevalonate pathway or the MEP/DOXP pathway, for the terpenoid building blocks: isopentenyl diphosphate (IPP) and dimethylallyl diphosphate (DMAPP). The action of prenyltransferases then generates higher-order building blocks: geranyl diphosphate (GPP), farsenyl diphosphate (FPP), and geranylgeranyl diphosphate (GGPP), which are the precursors of monoterpenoids (C10), sesquiterpenoids (C15), and diterpenoids (C20), respectively. Condensation of these building blocks gives rise to the precursors of sterols (C30) and carotenoids (C40). The MEP/DOXP pathway is absent in higher animals and fungi, but in green plants the MEP/DOXP and mevalonate pathways co-exist in separate cellular compartments. The MEP/DOXP pathway, operating in the plastids, is responsible for the formation of essential oil monoterpenes and linalyl acetate, some sesquiterpenes, diterpenes, and carotenoids and phytol. The mevalonate pathway, operating in the cytosol, gives rise to triterpenes, sterols, and most sesquiterpenes.

C10-C20 isoprenoid biosynthesis, bacteria (module M00364, complete in this genome):
(1) Dimethylallyl diphosphate + Isopentenyl diphosphate => Geranyl diphosphate. Dimethylallyl diphosphate + Isopentenyl diphosphate <=> Diphosphate + Geranyl diphosphate (R01658, EC 2.5.1.1). Catalysed by geranylgeranyl diphosphate synthase, type II: AS202_07925.
(2) Geranyl diphosphate + Isopentenyl diphosphate => trans,trans-Farnesyl diphosphate. Geranyl diphosphate + Isopentenyl diphosphate <=> Diphosphate + trans,trans-Farnesyl diphosphate (R02003, EC 2.5.1.10). Catalysed by geranylgeranyl diphosphate synthase, type II: AS202_07925.
(3) trans,trans-Farnesyl diphosphate + Isopentenyl diphosphate => Geranylgeranyl diphosphate. trans,trans-Farnesyl diphosphate + Isopentenyl diphosphate <=> Diphosphate + Geranylgeranyl diphosphate (R02061, EC 2.5.1.29). Catalysed by geranylgeranyl diphosphate synthase, type II: AS202_07925.

C5 isoprenoid biosynthesis, mevalonate pathway (module M00095, partly present):
(1) Acetyl-CoA <=> Acetoacetyl-CoA. 2 Acetyl-CoA <=> CoA + Acetoacetyl-CoA (R00238, EC 2.3.1.9). Catalysed by acetyl-CoA C-acetyltransferase: AS202_00670.
(2) Acetoacetyl-CoA + Acetyl-CoA => (S)-3-Hydroxy-3-methylglutaryl-CoA. (S)-3-Hydroxy-3-methylglutaryl-CoA + CoA <=> Acetyl-CoA + H2O + Acetoacetyl-CoA (R01978, EC 2.3.3.10). Catalysed by hydroxymethylglutaryl-CoA synthase: AS202_12460.
(3) (S)-3-Hydroxy-3-methylglutaryl-CoA => (R)-Mevalonate. Reaction R02082. No gene is listed for this step.
(4) (R)-Mevalonate => (R)-5-Phosphomevalonate. ATP + (R)-Mevalonate <=> ADP + (R)-5-Phosphomevalonate (R02245, EC 2.7.1.36). Catalysed by mevalonate kinase: AS202_07540.
(5) (R)-5-Phosphomevalonate => (R)-5-Diphosphomevalonate. Reaction R03245. No gene is listed for this step.
(6) (R)-5-Diphosphomevalonate => Isopentenyl diphosphate. ATP + (R)-5-Diphosphomevalonate <=> ADP + Orthophosphate + Isopentenyl diphosphate + CO2 (R01121, EC 4.1.1.33). Catalysed by diphosphomevalonate decarboxylase: AS202_07515.
(7) Isopentenyl diphosphate <=> Dimethylallyl diphosphate (R01123, EC 5.3.3.2). Catalysed by isopentenyl-diphosphate Delta-isomerase: AS202_01395.

Further reactions:
- (S)-3-Hydroxy-3-methylglutaryl-CoA <=> (R)-Mevalonate. (R)-Mevalonate + CoA + 2 NAD+ <=> (S)-3-Hydroxy-3-methylglutaryl-CoA + 2 NADH + 2 H+ (R02081, EC 1.1.1.88). Catalysed by hydroxymethylglutaryl-CoA reductase: AS202_07410.
- D-Glyceraldehyde 3-phosphate + Pyruvate <=> 1-Deoxy-D-xylulose 5-phosphate. Pyruvate + D-Glyceraldehyde 3-phosphate <=> 1-Deoxy-D-xylulose 5-phosphate + CO2 (R05636, EC 2.2.1.7). Catalysed by 1-deoxy-D-xylulose-5-phosphate synthase: AS202_08050.
- trans,trans-Farnesyl diphosphate => di-trans,poly-cis-Undecaprenyl diphosphate. trans,trans-Farnesyl diphosphate + 8 Isopentenyl diphosphate <=> di-trans,poly-cis-Undecaprenyl diphosphate + 8 Diphosphate (R06447, EC 2.5.1.31). Catalysed by undecaprenyl diphosphate synthase: AS202_08355.
- trans,trans-Farnesyl diphosphate => all-trans-Octaprenyl diphosphate. trans,trans-Farnesyl diphosphate + 5 Isopentenyl diphosphate <=> all-trans-Octaprenyl diphosphate + 5 Diphosphate (R09248, EC 2.5.1.90). Catalysed by octaprenyl-diphosphate synthase: AS202_04290.

Modules complete in this genome:
- C10-C20 isoprenoid biosynthesis, bacteria (M00364)
